AMP biosynthesis via de novo pathway in Staphylococcus pragensis

Class: Purine metabolism. Proteins placed by automatic annotation (unreviewed entries).

Sub-pathway: AMP from IMP
Step 1 of 2: adenylosuccinate synthase (EC 6.3.4.4). Genes: purA (E2558_09420, A0A4Z1B5I5)
  IMP + L-aspartate + GTP = N(6)-(1,2-dicarboxyethyl)-AMP + GDP + phosphate + 2 H(+) [RHEA:15753]
Step 2 of 2: adenylosuccinate lyase (EC 4.3.2.2). Genes: purB (E2558_08935, A0A4Z1BRW7)
  (2S)-2-[5-amino-1-(5-phospho-beta-D-ribosyl)imidazole-4-carboxamido]succinate = 5-amino-1-(5-phospho-beta-D-ribosyl)imidazole-4-carboxamide + fumarate [RHEA:23920]
  N(6)-(1,2-dicarboxyethyl)-AMP = fumarate + AMP [RHEA:16853]
